One subsystem of EMBL GEMs Pseudomonas resinovorans NBRC 106553, a genome-scale metabolic model of Pseudomonas resinovorans NBRC 106553: 3 reactions and 3 genes.
The model file names no subsystems; reactions are grouped by the subsystem or pathway that their identifiers have in BiGG, VMH, KEGG or MetaCyc, so a group may be only a fragment of its pathway.

1. HSDx, EC 1.1.1.3
   L-Homoserine + NAD+ ⇌ L-Aspartate 4-semialdehyde + H+ + NADH  (cytosol)
   Genes: WP_016494482.1

2. L-allo-Threonine Aldolase, EC 4.1.2.5
   L-Allo-threonine → Acetaldehyde + Glycine  (cytosol)
   Genes: WP_016490378.1 or WP_016494100.1

3. Threonine aldolase, EC 4.1.2.5
   L-Threonine → Acetaldehyde + Glycine  (cytosol)
   Genes: WP_016490378.1 or WP_016494100.1

Genes: WP_016494482.1, WP_016490378.1, WP_016494100.1

Subsystem: Glycine, serine, alanine, and threonine metabolism